Protein homeostasis > autophagy > nucleation complexes > regulatory kinase component VPS15
Fragaria vesca, MapMan bin assignment (PLAZA 5.0)

Identifier: 19.3.2.4
Parent bin: Protein homeostasis > autophagy > nucleation complexes

Genes assigned to this bin (1):
- FvH4_7g05110
